Regulon: evm.TU.supercontig_6.32 targets
Species: Carica papaya
Database: PlantRegMap
Method: promoter scan with the factor's binding motif, no further support

Genes with the motif in their promoter (699):
evm.TU.contig_29550 evm.TU.contig_30111 evm.TU.contig_30963 evm.TU.contig_31397 evm.TU.contig_31823 evm.TU.contig_32252 evm.TU.contig_32259 evm.TU.contig_32999 evm.TU.contig_33076 evm.TU.contig_33382 evm.TU.contig_33680 evm.TU.contig_33867 evm.TU.contig_33915 evm.TU.contig_34066 evm.TU.contig_34684 evm.TU.contig_34860 evm.TU.contig_35039 evm.TU.contig_35213 evm.TU.contig_35551 evm.TU.contig_35667 evm.TU.contig_36043 evm.TU.contig_36163 evm.TU.contig_36235 evm.TU.contig_36477 evm.TU.contig_36532
evm.TU.contig_36586 evm.TU.contig_36981 evm.TU.contig_37389 evm.TU.contig_37565 evm.TU.contig_38146 evm.TU.contig_38429 evm.TU.contig_38580 evm.TU.contig_38868 evm.TU.contig_39115 evm.TU.contig_39236 evm.TU.contig_39463 evm.TU.contig_39516 evm.TU.contig_39785 evm.TU.contig_39888 evm.TU.contig_39995 evm.TU.contig_40382 evm.TU.contig_40406 evm.TU.contig_40679 evm.TU.contig_40706 evm.TU.contig_40799 evm.TU.contig_40826 evm.TU.contig_40865 evm.TU.contig_42133 evm.TU.contig_42422 evm.TU.contig_42631
evm.TU.contig_43609 evm.TU.contig_44244 evm.TU.contig_44704 evm.TU.contig_45264 evm.TU.contig_46440 evm.TU.contig_46822 evm.TU.contig_48289 evm.TU.supercontig_0.117 evm.TU.supercontig_0.119 evm.TU.supercontig_0.122 evm.TU.supercontig_0.136 evm.TU.supercontig_0.160 evm.TU.supercontig_0.85 evm.TU.supercontig_1.11 evm.TU.supercontig_1.142 evm.TU.supercontig_1.219 evm.TU.supercontig_1.232 evm.TU.supercontig_1.261 evm.TU.supercontig_1.264 evm.TU.supercontig_1.353 evm.TU.supercontig_1.363 evm.TU.supercontig_1.404 evm.TU.supercontig_1.41 evm.TU.supercontig_1.48 evm.TU.supercontig_1.53
evm.TU.supercontig_10.112 evm.TU.supercontig_10.119 evm.TU.supercontig_10.153 evm.TU.supercontig_10.175 evm.TU.supercontig_10.20 evm.TU.supercontig_10.271 evm.TU.supercontig_10.272 evm.TU.supercontig_100.29 evm.TU.supercontig_100.6 evm.TU.supercontig_101.10 evm.TU.supercontig_101.27 evm.TU.supercontig_101.28 evm.TU.supercontig_103.27 evm.TU.supercontig_104.110 evm.TU.supercontig_104.47 evm.TU.supercontig_104.57 evm.TU.supercontig_104.58 evm.TU.supercontig_104.77 evm.TU.supercontig_104.96 evm.TU.supercontig_105.1 evm.TU.supercontig_105.11 evm.TU.supercontig_106.26 evm.TU.supercontig_106.71 evm.TU.supercontig_107.65 evm.TU.supercontig_107.8
evm.TU.supercontig_108.58 evm.TU.supercontig_1082.3 evm.TU.supercontig_109.8 evm.TU.supercontig_11.117 evm.TU.supercontig_11.187 evm.TU.supercontig_111.12 evm.TU.supercontig_111.44 evm.TU.supercontig_111.7 evm.TU.supercontig_1116.2 evm.TU.supercontig_112.27 evm.TU.supercontig_112.61 evm.TU.supercontig_1127.2 evm.TU.supercontig_113.9 evm.TU.supercontig_1130.1 evm.TU.supercontig_114.1 evm.TU.supercontig_115.47 evm.TU.supercontig_115.9 evm.TU.supercontig_116.58 evm.TU.supercontig_117.41 evm.TU.supercontig_117.7 evm.TU.supercontig_117.9 evm.TU.supercontig_118.46 evm.TU.supercontig_1188.1 evm.TU.supercontig_119.31 evm.TU.supercontig_12.113
evm.TU.supercontig_12.129 evm.TU.supercontig_12.132 evm.TU.supercontig_12.161 evm.TU.supercontig_12.233 evm.TU.supercontig_12.237 evm.TU.supercontig_12.285 evm.TU.supercontig_12.32 evm.TU.supercontig_120.51 evm.TU.supercontig_120.58 evm.TU.supercontig_121.5 evm.TU.supercontig_1213.1 evm.TU.supercontig_122.27 evm.TU.supercontig_122.36 evm.TU.supercontig_122.8 evm.TU.supercontig_123.41 evm.TU.supercontig_124.36 evm.TU.supercontig_124.49 evm.TU.supercontig_126.15 evm.TU.supercontig_127.23 evm.TU.supercontig_128.64 evm.TU.supercontig_129.37 evm.TU.supercontig_129.49 evm.TU.supercontig_129.72 evm.TU.supercontig_13.16 evm.TU.supercontig_13.236
evm.TU.supercontig_13.25 evm.TU.supercontig_13.258 evm.TU.supercontig_13.277 evm.TU.supercontig_13.309 evm.TU.supercontig_13.51 evm.TU.supercontig_13.75 evm.TU.supercontig_13.76 evm.TU.supercontig_13.77 evm.TU.supercontig_130.28 evm.TU.supercontig_1308.1 evm.TU.supercontig_131.79 evm.TU.supercontig_131.86 evm.TU.supercontig_132.36 evm.TU.supercontig_135.11 evm.TU.supercontig_1351.1 evm.TU.supercontig_136.74 evm.TU.supercontig_136.80 evm.TU.supercontig_136.81 evm.TU.supercontig_138.21 evm.TU.supercontig_139.37 evm.TU.supercontig_1395.1 evm.TU.supercontig_14.11 evm.TU.supercontig_14.14 evm.TU.supercontig_14.163 evm.TU.supercontig_14.164
evm.TU.supercontig_140.20 evm.TU.supercontig_141.15 evm.TU.supercontig_1414.4 evm.TU.supercontig_142.45 evm.TU.supercontig_1420.1 evm.TU.supercontig_1420.2 evm.TU.supercontig_145.17 evm.TU.supercontig_146.22 evm.TU.supercontig_146.23 evm.TU.supercontig_147.13 evm.TU.supercontig_147.6 evm.TU.supercontig_148.45 evm.TU.supercontig_1485.1 evm.TU.supercontig_149.15 evm.TU.supercontig_15.100 evm.TU.supercontig_15.46 evm.TU.supercontig_15.58 evm.TU.supercontig_15.92 evm.TU.supercontig_15.95 evm.TU.supercontig_150.20 evm.TU.supercontig_151.1 evm.TU.supercontig_151.19 evm.TU.supercontig_151.20 evm.TU.supercontig_1515.2 evm.TU.supercontig_153.25
evm.TU.supercontig_157.27 evm.TU.supercontig_157.47 evm.TU.supercontig_159.10 evm.TU.supercontig_159.13 evm.TU.supercontig_159.30 evm.TU.supercontig_159.34 evm.TU.supercontig_16.130 evm.TU.supercontig_16.192 evm.TU.supercontig_16.199 evm.TU.supercontig_16.38 evm.TU.supercontig_160.13 evm.TU.supercontig_160.14 evm.TU.supercontig_161.16 evm.TU.supercontig_162.24 evm.TU.supercontig_1623.1 evm.TU.supercontig_1630.1 evm.TU.supercontig_164.7 evm.TU.supercontig_165.53 evm.TU.supercontig_166.41 evm.TU.supercontig_166.46 evm.TU.supercontig_169.10 evm.TU.supercontig_17.1 evm.TU.supercontig_17.137 evm.TU.supercontig_17.14 evm.TU.supercontig_17.155
evm.TU.supercontig_17.203 evm.TU.supercontig_17.36 evm.TU.supercontig_17.62 evm.TU.supercontig_17.94 evm.TU.supercontig_171.32 evm.TU.supercontig_171.34 evm.TU.supercontig_171.4 evm.TU.supercontig_172.14 evm.TU.supercontig_172.4 evm.TU.supercontig_1720.1 evm.TU.supercontig_173.17 evm.TU.supercontig_175.29 evm.TU.supercontig_176.8 evm.TU.supercontig_178.32 evm.TU.supercontig_179.50 evm.TU.supercontig_18.13 evm.TU.supercontig_18.217 evm.TU.supercontig_18.224 evm.TU.supercontig_18.236 evm.TU.supercontig_18.40 evm.TU.supercontig_18.50 evm.TU.supercontig_18.62 evm.TU.supercontig_18.87 evm.TU.supercontig_181.20 evm.TU.supercontig_181.3
evm.TU.supercontig_181.4 evm.TU.supercontig_183.22 evm.TU.supercontig_183.25 evm.TU.supercontig_184.13 evm.TU.supercontig_19.177 evm.TU.supercontig_19.208 evm.TU.supercontig_19.247 evm.TU.supercontig_19.54 evm.TU.supercontig_190.4 evm.TU.supercontig_190.5 evm.TU.supercontig_1902.2 evm.TU.supercontig_196.4 evm.TU.supercontig_197.4 evm.TU.supercontig_1971.1 evm.TU.supercontig_1993.2 evm.TU.supercontig_1994.1 evm.TU.supercontig_2.153 evm.TU.supercontig_2.189 evm.TU.supercontig_2.224 evm.TU.supercontig_2.240 evm.TU.supercontig_2.28 evm.TU.supercontig_2.387 evm.TU.supercontig_2.393 evm.TU.supercontig_2.49 evm.TU.supercontig_2.50
evm.TU.supercontig_2.55 evm.TU.supercontig_20.12 evm.TU.supercontig_20.131 evm.TU.supercontig_20.169 evm.TU.supercontig_20.43 evm.TU.supercontig_20.47 evm.TU.supercontig_20.94 evm.TU.supercontig_200.10 evm.TU.supercontig_200.2 evm.TU.supercontig_200.32 evm.TU.supercontig_200.36 evm.TU.supercontig_202.12 evm.TU.supercontig_2044.1 evm.TU.supercontig_207.16 evm.TU.supercontig_208.3 evm.TU.supercontig_209.39 evm.TU.supercontig_21.125 evm.TU.supercontig_21.197 evm.TU.supercontig_21.235 evm.TU.supercontig_21.28 evm.TU.supercontig_21.62 evm.TU.supercontig_211.16 evm.TU.supercontig_211.8 evm.TU.supercontig_212.14 evm.TU.supercontig_216.24
evm.TU.supercontig_217.13 evm.TU.supercontig_2180.2 evm.TU.supercontig_2198.1 evm.TU.supercontig_22.13 evm.TU.supercontig_22.28 evm.TU.supercontig_22.60 evm.TU.supercontig_22.70 evm.TU.supercontig_220.13 evm.TU.supercontig_221.10 evm.TU.supercontig_221.19 evm.TU.supercontig_224.9 evm.TU.supercontig_227.10 evm.TU.supercontig_23.105 evm.TU.supercontig_23.147 evm.TU.supercontig_23.169 evm.TU.supercontig_2319.1 evm.TU.supercontig_233.4 evm.TU.supercontig_234.4 evm.TU.supercontig_235.17 evm.TU.supercontig_235.4 evm.TU.supercontig_24.13 evm.TU.supercontig_24.57 evm.TU.supercontig_24.76 evm.TU.supercontig_24.87 evm.TU.supercontig_24.99
evm.TU.supercontig_240.5 evm.TU.supercontig_243.2 evm.TU.supercontig_244.2 evm.TU.supercontig_25.12 evm.TU.supercontig_25.178 evm.TU.supercontig_25.19 evm.TU.supercontig_25.194 evm.TU.supercontig_25.3 evm.TU.supercontig_25.47 evm.TU.supercontig_25.99 evm.TU.supercontig_251.2 evm.TU.supercontig_251.3 evm.TU.supercontig_2555.1 evm.TU.supercontig_259.8 evm.TU.supercontig_259.9 evm.TU.supercontig_26.160 evm.TU.supercontig_26.21 evm.TU.supercontig_26.284 evm.TU.supercontig_26.290 evm.TU.supercontig_26.292 evm.TU.supercontig_26.38 evm.TU.supercontig_26.41 evm.TU.supercontig_26.48 evm.TU.supercontig_2619.1 evm.TU.supercontig_2658.1
evm.TU.supercontig_27.187 evm.TU.supercontig_27.194 evm.TU.supercontig_27.246 evm.TU.supercontig_27.3 evm.TU.supercontig_274.1 evm.TU.supercontig_2747.1 evm.TU.supercontig_277.15 evm.TU.supercontig_277.16 evm.TU.supercontig_2771.1 evm.TU.supercontig_28.127 evm.TU.supercontig_28.149 evm.TU.supercontig_28.70 evm.TU.supercontig_281.5 evm.TU.supercontig_282.14 evm.TU.supercontig_2827.1 evm.TU.supercontig_29.57 evm.TU.supercontig_29.59 evm.TU.supercontig_29.6 evm.TU.supercontig_29.78 evm.TU.supercontig_2900.2 evm.TU.supercontig_291.3 evm.TU.supercontig_293.2 evm.TU.supercontig_3.119 evm.TU.supercontig_3.120 evm.TU.supercontig_3.195
evm.TU.supercontig_3.227 evm.TU.supercontig_3.239 evm.TU.supercontig_3.241 evm.TU.supercontig_3.259 evm.TU.supercontig_3.312 evm.TU.supercontig_3.344 evm.TU.supercontig_3.387 evm.TU.supercontig_3.402 evm.TU.supercontig_3.439 evm.TU.supercontig_3.450 evm.TU.supercontig_3.471 evm.TU.supercontig_3.57 evm.TU.supercontig_3.77 evm.TU.supercontig_30.115 evm.TU.supercontig_30.133 evm.TU.supercontig_30.69 evm.TU.supercontig_301.5 evm.TU.supercontig_301.6 evm.TU.supercontig_306.1 evm.TU.supercontig_31.39 evm.TU.supercontig_31.52 evm.TU.supercontig_31.63 evm.TU.supercontig_3102.1 evm.TU.supercontig_3151.1 evm.TU.supercontig_32.115
evm.TU.supercontig_32.130 evm.TU.supercontig_32.3 evm.TU.supercontig_32.4 evm.TU.supercontig_32.85 evm.TU.supercontig_32.98 evm.TU.supercontig_32.99 evm.TU.supercontig_33.140 evm.TU.supercontig_33.29 evm.TU.supercontig_33.75 evm.TU.supercontig_33.82 evm.TU.supercontig_332.7 evm.TU.supercontig_336.8 evm.TU.supercontig_337.2 evm.TU.supercontig_34.202 evm.TU.supercontig_34.68 evm.TU.supercontig_35.44 evm.TU.supercontig_35.60 evm.TU.supercontig_35.62 evm.TU.supercontig_35.75 evm.TU.supercontig_35.80 evm.TU.supercontig_350.4 evm.TU.supercontig_3534.1 evm.TU.supercontig_36.1 evm.TU.supercontig_36.106 evm.TU.supercontig_36.118
evm.TU.supercontig_36.170 evm.TU.supercontig_36.3 evm.TU.supercontig_36.77 evm.TU.supercontig_36.86 evm.TU.supercontig_37.109 evm.TU.supercontig_37.125 evm.TU.supercontig_37.148 evm.TU.supercontig_37.169 evm.TU.supercontig_37.195 evm.TU.supercontig_37.225 evm.TU.supercontig_37.81 evm.TU.supercontig_371.4 evm.TU.supercontig_376.2 evm.TU.supercontig_376.5 evm.TU.supercontig_3814.1 evm.TU.supercontig_39.122 evm.TU.supercontig_39.73 evm.TU.supercontig_39.82 evm.TU.supercontig_4.10 evm.TU.supercontig_4.195 evm.TU.supercontig_4.221 evm.TU.supercontig_40.12 evm.TU.supercontig_40.97 evm.TU.supercontig_403.2 evm.TU.supercontig_41.71
evm.TU.supercontig_41.91 evm.TU.supercontig_411.1 evm.TU.supercontig_42.12 evm.TU.supercontig_43.16 evm.TU.supercontig_43.57 evm.TU.supercontig_43.64 evm.TU.supercontig_43.65 evm.TU.supercontig_43.93 evm.TU.supercontig_44.105 evm.TU.supercontig_44.14 evm.TU.supercontig_44.142 evm.TU.supercontig_44.22 evm.TU.supercontig_44.58 evm.TU.supercontig_440.2 evm.TU.supercontig_45.38 evm.TU.supercontig_452.4 evm.TU.supercontig_46.118 evm.TU.supercontig_46.159 evm.TU.supercontig_46.17 evm.TU.supercontig_46.177 evm.TU.supercontig_46.178 evm.TU.supercontig_46.187 evm.TU.supercontig_46.36 evm.TU.supercontig_46.49 evm.TU.supercontig_46.70
evm.TU.supercontig_46.83 evm.TU.supercontig_466.6 evm.TU.supercontig_47.62 evm.TU.supercontig_47.67 evm.TU.supercontig_47.8 evm.TU.supercontig_476.3 evm.TU.supercontig_48.198 evm.TU.supercontig_48.236 evm.TU.supercontig_48.40 evm.TU.supercontig_48.42 evm.TU.supercontig_48.59 evm.TU.supercontig_481.2 evm.TU.supercontig_482.2 evm.TU.supercontig_486.2 evm.TU.supercontig_486.3 evm.TU.supercontig_49.114 evm.TU.supercontig_49.21 evm.TU.supercontig_49.80 evm.TU.supercontig_491.1 evm.TU.supercontig_498.1 evm.TU.supercontig_5.114 evm.TU.supercontig_5.13 evm.TU.supercontig_5.135 evm.TU.supercontig_5.173 evm.TU.supercontig_5.243
evm.TU.supercontig_5.252 evm.TU.supercontig_5.32 evm.TU.supercontig_5.320 evm.TU.supercontig_5.346 evm.TU.supercontig_5.4 evm.TU.supercontig_5.5 evm.TU.supercontig_5.62 evm.TU.supercontig_5.72 evm.TU.supercontig_5.76 evm.TU.supercontig_50.101 evm.TU.supercontig_50.141 evm.TU.supercontig_50.170 evm.TU.supercontig_50.172 evm.TU.supercontig_50.19 evm.TU.supercontig_50.77 evm.TU.supercontig_50.79 evm.TU.supercontig_501.3 evm.TU.supercontig_508.3 evm.TU.supercontig_51.21 evm.TU.supercontig_51.67 evm.TU.supercontig_52.139 evm.TU.supercontig_52.166 evm.TU.supercontig_52.168 evm.TU.supercontig_52.68 evm.TU.supercontig_52.77
evm.TU.supercontig_52.97 evm.TU.supercontig_526.1 evm.TU.supercontig_53.102 evm.TU.supercontig_53.14 evm.TU.supercontig_53.140 evm.TU.supercontig_53.148 evm.TU.supercontig_53.39 evm.TU.supercontig_53.49 evm.TU.supercontig_53.69 evm.TU.supercontig_53.70 evm.TU.supercontig_53.81 evm.TU.supercontig_54.27 evm.TU.supercontig_54.39 evm.TU.supercontig_55.103 evm.TU.supercontig_55.178 evm.TU.supercontig_55.80 evm.TU.supercontig_557.1 evm.TU.supercontig_56.31 evm.TU.supercontig_57.32 evm.TU.supercontig_57.73 evm.TU.supercontig_58.11 evm.TU.supercontig_58.125 evm.TU.supercontig_58.131 evm.TU.supercontig_58.52 evm.TU.supercontig_58.66
evm.TU.supercontig_59.13 evm.TU.supercontig_59.136 evm.TU.supercontig_59.38 evm.TU.supercontig_59.53 evm.TU.supercontig_591.3 evm.TU.supercontig_6.15 evm.TU.supercontig_6.17 evm.TU.supercontig_6.277 evm.TU.supercontig_6.363 evm.TU.supercontig_6.418 evm.TU.supercontig_60.32 evm.TU.supercontig_60.48 evm.TU.supercontig_60.9 evm.TU.supercontig_60.96 evm.TU.supercontig_603.1 evm.TU.supercontig_61.30 evm.TU.supercontig_61.41 evm.TU.supercontig_63.17 evm.TU.supercontig_63.25 evm.TU.supercontig_63.36 evm.TU.supercontig_631.5 evm.TU.supercontig_634.3 evm.TU.supercontig_64.116 evm.TU.supercontig_64.62 evm.TU.supercontig_64.81
evm.TU.supercontig_64.95 evm.TU.supercontig_65.30 evm.TU.supercontig_65.97 evm.TU.supercontig_66.32 evm.TU.supercontig_66.47 evm.TU.supercontig_67.43 evm.TU.supercontig_67.48 evm.TU.supercontig_67.58 evm.TU.supercontig_681.3 evm.TU.supercontig_681.4 evm.TU.supercontig_69.22 evm.TU.supercontig_69.92 evm.TU.supercontig_7.1 evm.TU.supercontig_7.126 evm.TU.supercontig_7.169 evm.TU.supercontig_7.244 evm.TU.supercontig_7.81 evm.TU.supercontig_70.124 evm.TU.supercontig_70.65 evm.TU.supercontig_71.36 evm.TU.supercontig_71.62 evm.TU.supercontig_710.3 evm.TU.supercontig_72.57 evm.TU.supercontig_72.7 evm.TU.supercontig_73.24
evm.TU.supercontig_73.26 evm.TU.supercontig_73.85 evm.TU.supercontig_74.89 evm.TU.supercontig_75.111 evm.TU.supercontig_75.118 evm.TU.supercontig_75.5 evm.TU.supercontig_75.88 evm.TU.supercontig_75.97 evm.TU.supercontig_75.99 evm.TU.supercontig_76.27 evm.TU.supercontig_76.62 evm.TU.supercontig_77.102 evm.TU.supercontig_78.79 evm.TU.supercontig_8.116 evm.TU.supercontig_8.204 evm.TU.supercontig_8.253 evm.TU.supercontig_8.291 evm.TU.supercontig_8.321 evm.TU.supercontig_8.58 evm.TU.supercontig_80.122 evm.TU.supercontig_80.22 evm.TU.supercontig_80.27 evm.TU.supercontig_80.51 evm.TU.supercontig_81.90 evm.TU.supercontig_82.66
evm.TU.supercontig_83.102 evm.TU.supercontig_83.29 evm.TU.supercontig_84.119 evm.TU.supercontig_84.19 evm.TU.supercontig_84.25 evm.TU.supercontig_84.30 evm.TU.supercontig_84.39 evm.TU.supercontig_85.131 evm.TU.supercontig_85.46 evm.TU.supercontig_85.56 evm.TU.supercontig_86.25 evm.TU.supercontig_862.1 evm.TU.supercontig_865.1 evm.TU.supercontig_87.5 evm.TU.supercontig_87.52 evm.TU.supercontig_87.84 evm.TU.supercontig_878.3 evm.TU.supercontig_88.37 evm.TU.supercontig_88.56 evm.TU.supercontig_88.67 evm.TU.supercontig_88.9 evm.TU.supercontig_89.13 evm.TU.supercontig_89.25 evm.TU.supercontig_89.44 evm.TU.supercontig_89.55
evm.TU.supercontig_9.102 evm.TU.supercontig_9.139 evm.TU.supercontig_9.207 evm.TU.supercontig_9.233 evm.TU.supercontig_9.329 evm.TU.supercontig_9.382 evm.TU.supercontig_9.55 evm.TU.supercontig_91.73 evm.TU.supercontig_918.1 evm.TU.supercontig_92.17 evm.TU.supercontig_92.23 evm.TU.supercontig_92.95 evm.TU.supercontig_93.13 evm.TU.supercontig_93.21 evm.TU.supercontig_94.19 evm.TU.supercontig_94.58 evm.TU.supercontig_94.67 evm.TU.supercontig_941.1 evm.TU.supercontig_943.3 evm.TU.supercontig_951.1 evm.TU.supercontig_955.1 evm.TU.supercontig_955.2 evm.TU.supercontig_96.44 evm.TU.supercontig_960.1 evm.TU.supercontig_97.28
evm.TU.supercontig_97.3 evm.TU.supercontig_97.4 evm.TU.supercontig_97.58 evm.TU.supercontig_97.64 evm.TU.supercontig_98.51 evm.TU.supercontig_98.52 evm.TU.supercontig_99.12 evm.TU.supercontig_99.21 evm.TU.supercontig_99.23 evm.TU.supercontig_99.32 gevm.TU.contig_28289.1 gevm.TU.contig_29671.3 gevm.TU.contig_30106.1 gevm.TU.contig_30481.2 gevm.TU.contig_31932.2 gevm.TU.contig_33136.1 gevm.TU.contig_33136.2 gevm.TU.contig_33378.3 gevm.TU.contig_33510.2 gevm.TU.contig_36520.1 gevm.TU.contig_36520.2 gevm.TU.contig_36578.1 gevm.TU.contig_36816.1 gevm.TU.contig_44301.2
